Organism: Bos taurus

Ligands in cell-cell communication lists:
1. CRP: listed by ConnectomeDB2025; inferred from the human pair; PMID 33790888, 27207525

Receptor: FCGR2A